UDP-sugars interconversion

Organism: Capsicum annuum
Source: CannuumCyc enzyme list, placed on PMN pathways by enzyme name (computationally predicted pathway/genome database)

Identifier: PWY-5114
Pathway class: Metabolite Interconversion; UDP-sugar Biosynthesis
Sub-pathways: UDP-α-D-galacturonate biosynthesis I (from UDP-D-glucuronate); UDP-α-D-xylose biosynthesis; UDP-β-L-arabinose biosynthesis I (from UDP-α-D-xylose); UDP-β-L-rhamnose biosynthesis
Linked pathways: UDP-α-D-galacturonate -> UDP-α-D-galacturonate biosynthesis II (from D-galacturonate); UDP-β-L-arabinopyranose -> UDP-β-L-arabinose biosynthesis II (from β-L-arabinose)
Evidence in the reference record: computational

Summary (from the reference record of this pathway):
This super-pathway shows the interconnectivity of UDP-sugars in plants. For additional details on the various sugars, see the individual subpathways.

Reaction steps:
[UDP-β-L-rhamnose biosynthesis]
1. UDP-α-D-glucose => H2O + UDP-4-dehydro-6-deoxy-α-D-glucose (EC 4.2.1.76; UDP-GLUCOSE-46-DEHYDRATASE-RXN)
   enzyme: UDP-glucose 4,6-dehydratase, encoded by CA10g01830, CA01g09850, CA07g16640
2. UDP-4-dehydro-6-deoxy-α-D-glucose <=> UDP-4-dehydro-β-L-rhamnose (EC 5.1.3; RXN-18332)
   enzyme: UDP-4-dehydro-6-deoxy-alpha-D-glucose 3,5-epimerase, encoded by CA10g01830, CA01g03570, CA01g09850, CA07g16640
3. UDP-4-dehydro-β-L-rhamnose + NADPH + H+ => UDP-β-L-rhamnose + NADP+ (EC 1.1.1; RXN-10740)
   enzyme: UDP-4-keto-rhamnose-4-keto-reductase, encoded by CA10g01830, CA01g03570, CA01g09850, CA07g16640
[UDP-α-D-glucuronate biosynthesis (from UDP-glucose)]
4. UDP-α-D-glucose + H2O + 2 NAD+ => UDP-α-D-glucuronate + 2 NADH + 3 H+ (EC 1.1.1.22; UGD-RXN)
   enzyme: UDP-glucose 6-dehydrogenase, encoded by CA06g18490, CA02g01030, CA00g98080, CA02g27640, CA03g29450, CA04g10490, CA04g10870, CA04g10880, CA07g10610
[UDP-α-D-xylose biosynthesis]
5. UDP-α-D-glucuronate + H+ => UDP-α-D-xylose + CO2 (EC 4.1.1.35; UDP-GLUCURONATE-DECARBOXYLASE-RXN)
   enzyme: UDP-xylose synthase, encoded by CA10g12590, CA12g09630, CA12g09640, CA12g21430, CA06g23270, CA05g18690, CA06g27420, CA01g14900, CA03g24760, CA05g03410, CA05g12620, CA09g04130
[UDP-D-apiose biosynthesis (from UDP-D-glucuronate)]
6. H+ + UDP-α-D-glucuronate => UDP-D-apiose + CO2 (EC 4.1.1; RXN-7770)
[UDP-α-D-galacturonate biosynthesis I (from UDP-D-glucuronate)]
7. UDP-α-D-glucuronate => UDP-α-D-galacturonate (EC 5.1.3.6; UDP-GLUCURONATE-4-EPIMERASE-RXN)
   enzyme: UDP-glucuronate 4-epimerase, encoded by CA10g10260, CA12g20630, CA09g18700, CA01g04430, CA01g10950, CA03g00840, CA07g01200, CA03g15990, CA05g11870
[UDP-β-L-arabinose biosynthesis I (from UDP-α-D-xylose)]
8. UDP-α-D-xylose <=> UDP-β-L-arabinopyranose (EC 5.1.3.5; UDP-ARABINOSE-4-EPIMERASE-RXN)
   enzyme: UDP-xylose 4-epimerase, encoded by CA01g03070, CA02g00710, CA02g04010, CA07g06620, CA09g14580

Genes (39): CA10g01830, CA01g09850, CA07g16640, CA01g03570, CA06g18490, CA02g01030, CA00g98080, CA02g27640, CA03g29450, CA04g10490, CA04g10870, CA04g10880, CA07g10610, CA10g12590, CA12g09630, CA12g09640, CA12g21430, CA06g23270, CA05g18690, CA06g27420, CA01g14900, CA03g24760, CA05g03410, CA05g12620, CA09g04130, CA10g10260, CA12g20630, CA09g18700, CA01g04430, CA01g10950, CA03g00840, CA07g01200, CA03g15990, CA05g11870, CA01g03070, CA02g00710, CA02g04010, CA07g06620, CA09g14580
